Aminosugar metabolism in Paeniclostridium sordellii MGYG HGUT 00157
Subsystem of AGORA2 Paeniclostridium sordellii MGYG HGUT 00157, a genome-scale metabolic model of Paeniclostridium sordellii MGYG HGUT 00157, version 2.01. It holds 15 reactions and 19 genes.
Reactions are grouped by the subsystem they have in other AGORA2 strains.

1. UDP-N-Acetylglucosamine Diphosphorylase, EC 2.7.7.23
   N-Acetyl-D-glucosamine 1-phosphate + H+ + UTP → Diphosphate + UDP-N-acetyl-alpha-D-glucosamine(2-)  (cytoplasm)
   Genes: Paeniclostridium_sordellii_MGYG_HGUT_00157__.RAST.CDS.1015 and Paeniclostridium_sordellii_MGYG_HGUT_00157__.RAST.CDS.1015

2. UDP-N-acetylglucosamine 2-epimerase, EC 5.1.3.14
   UDP-N-acetyl-alpha-D-glucosamine(2-) ⇌ UDP-N-acetyl-D-mannosamine  (cytoplasm)
   Genes: Paeniclostridium_sordellii_MGYG_HGUT_00157__.RAST.CDS.172 or Paeniclostridium_sordellii_MGYG_HGUT_00157__.RAST.CDS.279

3. beta-1,4-N-acetylmannosaminyltransferase, EC 2.4.1.187
   UDP-N-acetyl-D-mannosamine + Undecaprenyl diphospho N-acetyl-glucosamine ⇌ N-Acetyl-beta-D-mannosaminyl-1,4-N-acetyl-D- glucosaminyldiphosphoundecaprenol + H+ + UDP  (cytoplasm)
   Genes: Paeniclostridium_sordellii_MGYG_HGUT_00157__.RAST.CDS.173

4. UDP-N-acetyl-D-mannosamine oxidoreductase, EC 1.1.1.336
   H2O + 2 NAD+ + UDP-N-acetyl-D-mannosamine → 3 H+ + 2 NADH + UDP-N-acetyl-D-mannosaminouronate  (cytoplasm)
   Genes: Paeniclostridium_sordellii_MGYG_HGUT_00157__.RAST.CDS.3164

5. UDP-N-acetyl-D-glucosamine 2-epimerase (Hydrolysis), EC 3.2.1.183, 5.1.3.14, 5.1.3.7
   H2O + UDP-N-acetyl-alpha-D-glucosamine(2-) ⇌ N-acetyl-D-mannosamine + H+ + UDP  (cytoplasm)
   Genes: Paeniclostridium_sordellii_MGYG_HGUT_00157__.RAST.CDS.279 or Paeniclostridium_sordellii_MGYG_HGUT_00157__.RAST.CDS.172

6. N-acetylneuraminate synthase, EC 2.5.1.56, 4.1.3.19
   N-acetyl-D-mannosamine + H2O + Phosphoenolpyruvate → N-acetylneuraminate + phosphate  (cytoplasm)
   Genes: Paeniclostridium_sordellii_MGYG_HGUT_00157__.RAST.CDS.278

7. N-Acetylneuraminate lyase, EC 4.1.3.3
   N-acetylneuraminate → N-acetyl-D-mannosamine + Pyruvate  (cytoplasm)
   Genes: Paeniclostridium_sordellii_MGYG_HGUT_00157__.RAST.CDS.2118

8. N-Acetyl-D-Mannosamine Kinase, EC 2.7.1.60
   N-acetyl-D-mannosamine + ATP → N-acetyl-D-mannosamine 6-phosphate(2-) + ADP + H+  (cytoplasm)
   Genes: Paeniclostridium_sordellii_MGYG_HGUT_00157__.RAST.CDS.2115 or Paeniclostridium_sordellii_MGYG_HGUT_00157__.RAST.CDS.641 or Paeniclostridium_sordellii_MGYG_HGUT_00157__.RAST.CDS.630

9. N-acetylmannosamine 6-phosphate epimerase, EC 5.1.3.9
   N-acetyl-D-mannosamine 6-phosphate(2-) ⇌ N-acetyl-D-glucosamine 6-phosphate(2-)  (cytoplasm)
   Genes: Paeniclostridium_sordellii_MGYG_HGUT_00157__.RAST.CDS.2119

10. N-Acetylglucosamine-6-Phosphate Deacetylase, EC 3.5.1.25
   N-acetyl-D-glucosamine 6-phosphate(2-) + H2O → Acetate + D-Glucosamine 6-phosphate  (cytoplasm)
   Genes: Paeniclostridium_sordellii_MGYG_HGUT_00157__.RAST.CDS.922

11. Glucosamine-6-Phosphate Deaminase, EC 3.5.99.6
   D-Glucosamine 6-phosphate + H2O → D-Fructose 6-phosphate + Ammonium  (cytoplasm)
   Genes: Paeniclostridium_sordellii_MGYG_HGUT_00157__.RAST.CDS.921

12. Glutamine-Fructose-6-Phosphate Transaminase, EC 2.6.1.16
   D-Fructose 6-phosphate + L-glutamine → D-Glucosamine 6-phosphate + L-glutamate  (cytoplasm)
   Genes: Paeniclostridium_sordellii_MGYG_HGUT_00157__.RAST.CDS.795

13. CMP Sialic Acid Synthase, EC 2.7.7.43
   N-acetylneuraminate + CTP → CMP-N-acetyl-beta-neuraminate(2-) + Diphosphate  (cytoplasm)
   Genes: Paeniclostridium_sordellii_MGYG_HGUT_00157__.RAST.CDS.277

14. UDP-N-Acetylglucosamine 4-Epimerase, EC 5.1.3.7
   UDP-N-acetyl-alpha-D-glucosamine(2-) ⇌ UDP-N-acetyl-D-galactosamine(2-)  (cytoplasm)
   Genes: Paeniclostridium_sordellii_MGYG_HGUT_00157__.RAST.CDS.186 or Paeniclostridium_sordellii_MGYG_HGUT_00157__.RAST.CDS.268

15. UDP-N-acetylglucosamine 1-carboxyvinyltransferase (EC 2.5.1.7)
   Phosphoenolpyruvate + UDP-N-acetyl-alpha-D-glucosamine(2-) ⇌ phosphate + UDP-N-acetyl-3-O-(1-carboxyvinyl)-D-glucosamine  (cytoplasm)
   Genes: Paeniclostridium_sordellii_MGYG_HGUT_00157__.RAST.CDS.797 or Paeniclostridium_sordellii_MGYG_HGUT_00157__.RAST.CDS.120